Pathway: Fatty acid biosynthesis - Yimella sp. cx-51
KEGG pathway yim00061
Organism: Yimella sp. cx-51 (Prokaryotes > Bacteria > Actinomycetota > Yimella)
The steps and any description are KEGG's general ones. This genome's genes are matched to them by orthology.
Class: Metabolism > Lipid metabolism

## Fatty acid biosynthesis, initiation (module M00082, partly present)
Step 1: Acetyl-CoA <=> Malonyl-CoA. ATP + Acetyl-CoA + HCO3- <=> ADP + Orthophosphate + Malonyl-CoA (R00742, EC 6.4.1.2). Catalysed by acetyl-CoA/propionyl-CoA/long-chain acyl-CoA carboxylase, biotin carboxylase, biotin carboxyl carrier protein: J5M86_04005.
Step 2: Malonyl-CoA => Malonyl-[acyl-carrier protein]. Malonyl-CoA + Acyl-carrier protein <=> CoA + Malonyl-[acyl-carrier protein] (R01626, EC 2.3.1.39). Catalysed by [acyl-carrier-protein] S-malonyltransferase: J5M86_06005.
Step 3: From the substrate of step 1: Acetyl-CoA => Acetyl-[acyl-carrier protein]. Reaction R01624. No gene is listed for this step.
Step 4: Acetyl-[acyl-carrier protein] + Malonyl-[acyl-carrier protein] => Acetoacetyl-[acp]. Acetyl-[acyl-carrier protein] + Malonyl-[acyl-carrier protein] <=> Acetoacetyl-[acp] + CO2 + Acyl-carrier protein (R04355, EC 2.3.1.179). Catalysed by 3-oxoacyl-[acyl-carrier-protein] synthase II: fabF (J5M86_05990).
* Alternative to steps 3-4: Acetyl-CoA + Malonyl-[acyl-carrier protein] => Acetoacetyl-[acp]. Acetyl-CoA + Malonyl-[acyl-carrier protein] <=> Acetoacetyl-[acp] + CoA + CO2 (R10707, EC 2.3.1.180). Catalysed by 3-oxoacyl-[acyl-carrier-protein] synthase III: J5M86_06000.

## Further reactions
* Acetoacetyl-[acp] <=> (3R)-3-Hydroxybutanoyl-[acyl-carrier protein]. (3R)-3-Hydroxybutanoyl-[acyl-carrier protein] + NADP+ <=> Acetoacetyl-[acp] + NADPH + H+ (R04533, EC 1.1.1.100). Catalysed by 3-oxoacyl-[acyl-carrier protein] reductase: J5M86_12075, fabG (J5M86_12150), J5M86_04270, fabG (J5M86_07140).
* Butyryl-[acp] + Malonyl-[acyl-carrier protein] => 3-Oxohexanoyl-[acp]. Butyryl-[acp] + Malonyl-[acyl-carrier protein] <=> 3-Oxohexanoyl-[acp] + CO2 + Acyl-carrier protein (R04952, EC 2.3.1.179). Catalysed by 3-oxoacyl-[acyl-carrier-protein] synthase II: fabF.
* 3-Oxohexanoyl-[acp] <=> (3R)-3-Hydroxyhexanoyl-[acyl-carrier protein]. (3R)-3-Hydroxyhexanoyl-[acyl-carrier protein] + NADP+ <=> 3-Oxohexanoyl-[acp] + NADPH + H+ (R04953, EC 1.1.1.100). Catalysed by 3-oxoacyl-[acyl-carrier protein] reductase: J5M86_12075, fabG, J5M86_04270.
* Hexanoyl-[acp] + Malonyl-[acyl-carrier protein] => 3-Oxooctanoyl-[acp]. Hexanoyl-[acp] + Malonyl-[acyl-carrier protein] <=> 3-Oxooctanoyl-[acp] + CO2 + Acyl-carrier protein (R04957, EC 2.3.1.179). Catalysed by 3-oxoacyl-[acyl-carrier-protein] synthase II: fabF.
* 3-Oxooctanoyl-[acp] <=> (3R)-3-Hydroxyoctanoyl-[acyl-carrier protein]. (3R)-3-Hydroxyoctanoyl-[acyl-carrier protein] + NADP+ <=> 3-Oxooctanoyl-[acp] + NADPH + H+ (R04536, EC 1.1.1.100). Catalysed by 3-oxoacyl-[acyl-carrier protein] reductase: J5M86_12075, fabG, J5M86_04270.
* Octanoyl-[acp] + Malonyl-[acyl-carrier protein] => 3-Oxodecanoyl-[acp]. Octanoyl-[acp] + Malonyl-[acyl-carrier protein] <=> 3-Oxodecanoyl-[acp] + CO2 + Acyl-carrier protein (R04960, EC 2.3.1.179). Catalysed by 3-oxoacyl-[acyl-carrier-protein] synthase II: fabF.
* 3-Oxodecanoyl-[acp] <=> (3R)-3-Hydroxydecanoyl-[acyl-carrier protein]. (3R)-3-Hydroxydecanoyl-[acyl-carrier protein] + NADP+ <=> 3-Oxodecanoyl-[acp] + NADPH (R04534, EC 1.1.1.100). Catalysed by 3-oxoacyl-[acyl-carrier protein] reductase: J5M86_12075, fabG, J5M86_04270.
* Decanoyl-[acp] + Malonyl-[acyl-carrier protein] => 3-Oxododecanoyl-[acp]. Decanoyl-[acp] + Malonyl-[acyl-carrier protein] <=> 3-Oxododecanoyl-[acp] + CO2 + Acyl-carrier protein (R04963, EC 2.3.1.179). Catalysed by 3-oxoacyl-[acyl-carrier-protein] synthase II: fabF.
* 3-Oxododecanoyl-[acp] <=> (3R)-3-Hydroxydodecanoyl-[acyl-carrier protein]. (3R)-3-Hydroxydodecanoyl-[acyl-carrier protein] + NADP+ <=> 3-Oxododecanoyl-[acp] + NADPH + H+ (R04964, EC 1.1.1.100). Catalysed by 3-oxoacyl-[acyl-carrier protein] reductase: J5M86_12075, fabG, J5M86_04270.
* Dodecanoyl-[acyl-carrier protein] + Malonyl-[acyl-carrier protein] => 3-Oxotetradecanoyl-[acp]. Dodecanoyl-[acyl-carrier protein] + Malonyl-[acyl-carrier protein] <=> 3-Oxotetradecanoyl-[acp] + CO2 + Acyl-carrier protein (R04726, EC 2.3.1.179). Catalysed by 3-oxoacyl-[acyl-carrier-protein] synthase II: fabF.
* 3-Oxotetradecanoyl-[acp] <=> (3R)-3-Hydroxytetradecanoyl-[acyl-carrier protein]. (3R)-3-Hydroxytetradecanoyl-[acyl-carrier protein] + NADP+ <=> 3-Oxotetradecanoyl-[acp] + NADPH + H+ (R04566, EC 1.1.1.100). Catalysed by 3-oxoacyl-[acyl-carrier protein] reductase: J5M86_12075, fabG, J5M86_04270.
* Tetradecanoyl-[acp] + Malonyl-[acyl-carrier protein] => 3-Oxohexadecanoyl-[acp]. Tetradecanoyl-[acp] + Malonyl-[acyl-carrier protein] <=> 3-Oxohexadecanoyl-[acp] + CO2 + Acyl-carrier protein (R04968, EC 2.3.1.179). Catalysed by 3-oxoacyl-[acyl-carrier-protein] synthase II: fabF.
* 3-Oxohexadecanoyl-[acp] <=> (3R)-3-Hydroxypalmitoyl-[acyl-carrier protein]. (3R)-3-Hydroxypalmitoyl-[acyl-carrier protein] + NADP+ <=> 3-Oxohexadecanoyl-[acp] + NADPH + H+ (R04543, EC 1.1.1.100). Catalysed by 3-oxoacyl-[acyl-carrier protein] reductase: J5M86_12075, fabG, J5M86_04270.
* Hexadecanoic acid => Palmitoyl-CoA. ATP + Hexadecanoic acid + CoA <=> AMP + Palmitoyl-CoA + Diphosphate (R01280, EC 6.2.1.3). Catalysed by long-chain-fatty-acid---CoA ligase: J5M86_13925, J5M86_14750, J5M86_05500, J5M86_11085.
* Acyl-[acyl-carrier protein] + Malonyl-[acyl-carrier protein] => 3-Oxoacyl-[acyl-carrier protein]. Acyl-[acyl-carrier protein] + Malonyl-[acyl-carrier protein] <=> 3-Oxoacyl-[acyl-carrier protein] + CO2 + Acyl-carrier protein (R02768, EC 2.3.1.179). Catalysed by 3-oxoacyl-[acyl-carrier-protein] synthase II: fabF.
* 3-Oxoacyl-[acyl-carrier protein] <=> (3R)-3-Hydroxyacyl-[acyl-carrier protein]. (3R)-3-Hydroxyacyl-[acyl-carrier protein] + NADP+ <=> 3-Oxoacyl-[acyl-carrier protein] + NADPH + H+ (R02767, EC 1.1.1.100). Catalysed by 3-oxoacyl-[acyl-carrier protein] reductase: J5M86_12075, fabG, J5M86_04270.
* Hexadecanoyl-[acp] + Malonyl-[acyl-carrier protein] => 3-Oxostearoyl-[acp]. Hexadecanoyl-[acp] + Malonyl-[acyl-carrier protein] <=> 3-Oxostearoyl-[acp] + Acyl-carrier protein + CO2 (R07762, EC 2.3.1.179). Catalysed by 3-oxoacyl-[acyl-carrier-protein] synthase II: fabF.
* 3-Oxostearoyl-[acp] <=> (3R)-3-Hydroxyoctadecanoyl-[acyl-carrier protein]. 3-Oxostearoyl-[acp] + NADPH + H+ <=> (3R)-3-Hydroxyoctadecanoyl-[acyl-carrier protein] + NADP+ (R07763, EC 1.1.1.100). Catalysed by 3-oxoacyl-[acyl-carrier protein] reductase: J5M86_12075, fabG, J5M86_04270.
* Long-chain fatty acid => Long-chain acyl-CoA. ATP + Long-chain fatty acid + CoA <=> AMP + Diphosphate + Long-chain acyl-CoA (R00390, EC 6.2.1.3). Catalysed by long-chain-fatty-acid---CoA ligase: J5M86_13925, J5M86_14750, J5M86_05500, J5M86_11085.

## Other genes on the map
* J5M86_04260: acyl carrier protein [K02078]
* J5M86_05995: acyl carrier protein [K02078]

## Modules complete in this genome
* beta-Oxidation, acyl-CoA synthesis (M00086)
